MapMan bin: Protein homeostasis > ubiquitin-proteasome system > ubiquitin-fold protein conjugation > Cullin-based ubiquitylation complexes > SKP1-CUL1-FBX (SCF) E3 ubiquitin ligase complexes > F-BOX substrate adaptor activities > substrate adaptor (FBX)
Species: Magnolia biondii
Database: MapMan bin assignment (PLAZA 5.0)
Identifier: 19.2.2.8.1.4.3
Parent bin: Protein homeostasis > ubiquitin-proteasome system > ubiquitin-fold protein conjugation > Cullin-based ubiquitylation complexes > SKP1-CUL1-FBX (SCF) E3 ubiquitin ligase complexes > F-BOX substrate adaptor activities

Genes assigned to this bin (44):
- MBI07_g18520_MAGBIO
- MBI12_g17737_MAGBIO
- MBI13_g30856_MAGBIO
- MBI16_g32073_MAGBIO
- MBI05_g08793_MAGBIO
- MBI11_g02060_MAGBIO
- MBI14_g22986_MAGBIO
- MBI06_g33547_MAGBIO
- MBI10_g27998_MAGBIO
- MBI06_g04298_MAGBIO
- MBI05_g33209_MAGBIO
- MBI19_g28099_MAGBIO
- MBI04_g06277_MAGBIO
- MBI13_g36285_MAGBIO
- MBI19_g06975_MAGBIO
- MBI17_g41518_MAGBIO
- MBI11_g22691_MAGBIO
- MBI19_g10180_MAGBIO
- MBI06_g20718_MAGBIO
- MBI05_g43550_MAGBIO
- MBI13_g09218_MAGBIO
- MBI06_g44271_MAGBIO
- MBI03_g05986_MAGBIO
- MBI16_g23778_MAGBIO
- MBI02_g06001_MAGBIO
- MBI14_g10260_MAGBIO
- MBI06_g27445_MAGBIO
- MBI11_g10483_MAGBIO
- MBI15_g46819_MAGBIO
- MBI17_g08366_MAGBIO
- MBI19_g37418_MAGBIO
- MBI07_g06328_MAGBIO
- MBI02_g42090_MAGBIO
- MBI02_g03071_MAGBIO
- MBI17_g33586_MAGBIO
- MBI19_g39779_MAGBIO
- MBI19_g44709_MAGBIO
- MBI04_g35562_MAGBIO
- MBI02_g02176_MAGBIO
- MBI15_g18227_MAGBIO
- MBI19_g03280_MAGBIO
- MBI16_g05830_MAGBIO
- MBI19_g39962_MAGBIO
- MBI16_g07653_MAGBIO
